MapMan bin: Cellular respiration > oxidative phosphorylation > cytochrome c reductase complex > component QCR6
Species: Lotus japonicus
Database: MapMan bin assignment (PLAZA 5.0)
Identifier: 2.4.3.5
Parent bin: Cellular respiration > oxidative phosphorylation > cytochrome c reductase complex

Genes assigned to this bin (1):
- Lj6g0000311
